# Homologous recombination - Borrelia puertoricensis
KEGG pathway bpur03440
Organism: Borrelia puertoricensis (Prokaryotes > Bacteria > Spirochaetota > Borrelia)
Projected from a reference pathway through KEGG orthologs, so not all of it need apply to this organism.
Class: Genetic Information Processing > Replication and repair

Homologous recombination (HR) is essential for the accurate repair of DNA double-strand breaks (DSBs), potentially lethal lesions. HR takes place in the late S-G2 phase of the cell cycle and involves the generation of a single-stranded region of DNA, followed by strand invasion, formation of a Holliday junction, DNA synthesis using the intact strand as a template, branch migration and resolution. It is investigated that RecA/Rad51 family proteins play a central role. The breast cancer susceptibility protein Brca2 and the RecQ helicase BLM (Bloom syndrome mutated) are tumor suppressors that maintain genome integrity, at least in part, through HR.

## Genes
- recJ (bpuSUM_000254): single-stranded-DNA-specific exonuclease RecJ [K07462; EC 3.1.-.-]
- ssb (bpuSUM_000114): single-stranded DNA-binding protein [K03111]
- bpuSUM_000905: single-stranded DNA-binding protein [K03111]
- bpuSUM_000946: single-stranded DNA-binding protein [K03111]
- bpuSUM_000986: single-stranded DNA-binding protein [K03111]
- bpuSUM_001028: single-stranded DNA-binding protein [K03111]
- bpuSUM_001070: single-stranded DNA-binding protein [K03111]
- bpuSUM_001112: single-stranded DNA-binding protein [K03111]
- bpuSUM_001152: single-stranded DNA-binding protein [K03111]
- bpuSUM_001195: single-stranded DNA-binding protein [K03111]
- bpuSUM_001236: single-stranded DNA-binding protein [K03111]
- bpuSUM_001279: single-stranded DNA-binding protein [K03111]
- bpuSUM_001322: single-stranded DNA-binding protein [K03111]
- bpuSUM_001366: single-stranded DNA-binding protein [K03111]
- bpuSUM_001406: single-stranded DNA-binding protein [K03111]
- bpuSUM_001448: single-stranded DNA-binding protein [K03111]
- bpuSUM_000435: DNA replication/repair protein RecF [K03629]
- recR (bpuSUM_000465): recombination protein RecR [K06187]
- recA (bpuSUM_000131): recombinase RecA [K03553]
- polA (bpuSUM_000550): DNA polymerase I [K02335; EC 2.7.7.7]
- ruvA (bpuSUM_000025): Holliday junction branch migration protein RuvA [K03550]
- ruvB (bpuSUM_000024): Holliday junction branch migration DNA helicase RuvB [K03551; EC 5.6.2.4]
- ruvC (bpuSUM_000026): crossover junction endodeoxyribonuclease RuvC [K01159; EC 3.1.21.10]
- recG (bpuSUM_000584): ATP-dependent DNA helicase RecG [K03655; EC 5.6.2.4]
- recB (bpuSUM_000640): exodeoxyribonuclease V subunit beta [K03582; EC 3.1.11.5]
- bpuSUM_000641: exodeoxyribonuclease V subunit gamma [K03583; EC 3.1.11.5]
- recD (bpuSUM_000639): exodeoxyribonuclease V subunit alpha [K03581; EC 3.1.11.5]
- dnaE (bpuSUM_000582): DNA polymerase III subunit alpha [K02337; EC 2.7.7.7]
- bpuSUM_000434: DNA polymerase III subunit beta [K02338; EC 2.7.7.7]
- dnaX (bpuSUM_000463): DNA polymerase III subunit gamma/tau [K02343; EC 2.7.7.7]
- bpuSUM_000774: hypothetical protein [K02343; EC 2.7.7.7]
- bpuSUM_000453: DNA polymerase III subunit delta [K02340; EC 2.7.7.7]
- priA (bpuSUM_000016): primosomal protein N' [K04066; EC 5.6.2.4]
